Pathway: Ubiquinone and other terpenoid-quinone biosynthesis - Pseudoalteromonas issachenkonii
KEGG pathway pia00130
Organism: Pseudoalteromonas issachenkonii (Prokaryotes > Bacteria > other Gammaproteobacteria > Pseudoalteromonas)
The steps and any description are KEGG's general ones. This genome's genes are matched to them by orthology.
Only part of this genome's gene assignments is listed here.
Class: Metabolism > Metabolism of cofactors and vitamins

Ubiquinone (UQ), also called coenzyme Q, and plastoquinone (PQ) are electron carriers in oxidative phosphorylation and photosynthesis, respectively. The quinoid nucleus of ubiquinone is derived from the shikimate pathway; 4-hydroxybenzoate is directly formed from chorismate in bacteria, while it can be formed from either chorismate or tyrosine in yeast. The following biosynthesis of terpenoid moiety involves reactions of prenylation, decarboxylation, and three hydroxylations alternating with three methylations. The order of these reactions are somewhat different between bacteria and yeast. Phylloquinone (vitamin K1), menaquinone (vitamin K2), and tocopherol (vitamin E) are fat-soluble vitamins. Phylloquinone is a compound present in all photosynthetic plants serving as a cofactor for photosystem I-mediated electron transport. Menaquinone is an obligatory component of the electron-transfer pathway in bacteria.

Reactions:
* 2-Methoxy-6-all-trans-polyprenyl-1,4-benzoquinol => 5-Methoxy-2-methyl-3-(all-trans-polyprenyl)benzene-1,4-diol. S-Adenosyl-L-methionine + 2-Methoxy-6-all-trans-polyprenyl-1,4-benzoquinol <=> S-Adenosyl-L-homocysteine + 5-Methoxy-2-methyl-3-(all-trans-polyprenyl)benzene-1,4-diol (R09737, EC 2.1.1.201). Catalysed by demethylmenaquinone methyltransferase / 2-methoxy-6-polyprenyl-1,4-benzoquinol methylase: PI2015_2943.
* Demethylmenaquinol => Menaquinol. Demethylmenaquinol + S-Adenosyl-L-methionine <=> Menaquinol + S-Adenosyl-L-homocysteine (R09736, EC 2.1.1.163). Catalysed by demethylmenaquinone methyltransferase / 2-methoxy-6-polyprenyl-1,4-benzoquinol methylase: PI2015_2943.
* 3-(4-Hydroxyphenyl)pyruvate => Homogentisate. 3-(4-Hydroxyphenyl)pyruvate + Oxygen <=> Homogentisate + CO2 (R02521, EC 1.13.11.27). Catalysed by 4-hydroxyphenylpyruvate dioxygenase: PI2015_0950.
* 2-Polyprenyl-6-methoxy-1,4-benzoquinone + S-Adenosyl-L-methionine <=> 2-Polyprenyl-3-methyl-6-methoxy-1,4-benzoquinone + S-Adenosyl-L-homocysteine (R08774). Catalysed by demethylmenaquinone methyltransferase / 2-methoxy-6-polyprenyl-1,4-benzoquinol methylase: PI2015_2943.

Modules complete in this genome:
* Ubiquinone biosynthesis, prokaryotes, chorismate (+ polyprenyl-PP) => ubiquinol (M00117)
